# Valine, leucine and isoleucine biosynthesis - Nocardioides rotundus
KEGG pathway nro00290
Organism: Nocardioides rotundus (Prokaryotes > Bacteria > Actinomycetota > Nocardioides)
Genes are placed on KEGG's reference pathway by orthology. The organism may not use every step.
Only part of this genome's gene assignments is listed here.
Class: Metabolism > Amino acid metabolism

[Valine/isoleucine biosynthesis, pyruvate => valine / 2-oxobutanoate => isoleucine (module M00019, complete in this genome)]
1. Pyruvate => (S)-2-Acetolactate. (S)-2-Acetolactate + CO2 <=> 2 Pyruvate (R00226, EC 2.2.1.6). Catalysed by acetolactate synthase I/II/III large subunit: K8W59_13965, K8W59_19980; acetolactate synthase I/III small subunit: ilvN (K8W59_13960).
2. (S)-2-Acetolactate <=> 3-Hydroxy-3-methyl-2-oxobutanoic acid (R05071, EC 1.1.1.86). Catalysed by ketol-acid reductoisomerase: ilvC (K8W59_13955).
3. 3-Hydroxy-3-methyl-2-oxobutanoic acid <=> (R)-2,3-Dihydroxy-3-methylbutanoate. (R)-2,3-Dihydroxy-3-methylbutanoate + NADP+ <=> 3-Hydroxy-3-methyl-2-oxobutanoic acid + NADPH + H+ (R04440, EC 1.1.1.86). Catalysed by ketol-acid reductoisomerase: ilvC.
* Alternative to steps 2-3: (S)-2-Acetolactate => (R)-2,3-Dihydroxy-3-methylbutanoate. (R)-2,3-Dihydroxy-3-methylbutanoate + NADP+ <=> (S)-2-Acetolactate + NADPH + H+ (R04439, EC 1.1.1.86). Catalysed by ketol-acid reductoisomerase: ilvC.
4. (R)-2,3-Dihydroxy-3-methylbutanoate => 3-Methyl-2-oxobutanoic acid. (R)-2,3-Dihydroxy-3-methylbutanoate <=> 3-Methyl-2-oxobutanoic acid + H2O (R04441, EC 4.2.1.9). Catalysed by dihydroxy-acid dehydratase: ilvD (K8W59_13995).
5. 3-Methyl-2-oxobutanoic acid => L-Valine. L-Valine + 2-Oxoglutarate <=> 3-Methyl-2-oxobutanoic acid + L-Glutamate (R01214, EC 2.6.1.42). Catalysed by branched-chain amino acid aminotransferase: K8W59_07285, K8W59_07570, K8W59_13915.
6. New starting compound: 2-Oxobutanoate => (S)-2-Aceto-2-hydroxybutanoate. Pyruvate + 2-Oxobutanoate <=> (S)-2-Aceto-2-hydroxybutanoate + CO2 (R08648, EC 2.2.1.6). Catalysed by acetolactate synthase I/II/III large subunit: K8W59_13965, K8W59_19980; acetolactate synthase I/III small subunit: ilvN.
7. (S)-2-Aceto-2-hydroxybutanoate <=> (R)-3-Hydroxy-3-methyl-2-oxopentanoate (R05069, EC 1.1.1.86). Catalysed by ketol-acid reductoisomerase: ilvC.
8. (R)-3-Hydroxy-3-methyl-2-oxopentanoate <=> (R)-2,3-Dihydroxy-3-methylpentanoate. (R)-2,3-Dihydroxy-3-methylpentanoate + NADP+ <=> (R)-3-Hydroxy-3-methyl-2-oxopentanoate + NADPH + H+ (R05068, EC 1.1.1.86). Catalysed by ketol-acid reductoisomerase: ilvC.
9. (R)-2,3-Dihydroxy-3-methylpentanoate => (S)-3-Methyl-2-oxopentanoic acid. (R)-2,3-Dihydroxy-3-methylpentanoate <=> (S)-3-Methyl-2-oxopentanoic acid + H2O (R05070, EC 4.2.1.9). Catalysed by dihydroxy-acid dehydratase: ilvD.
10. (S)-3-Methyl-2-oxopentanoic acid => L-Isoleucine. L-Isoleucine + 2-Oxoglutarate <=> (S)-3-Methyl-2-oxopentanoic acid + L-Glutamate (R02199, EC 2.6.1.42). Catalysed by branched-chain amino acid aminotransferase: K8W59_07285, K8W59_07570, K8W59_13915.

[Leucine biosynthesis, 2-oxoisovalerate => 2-oxoisocaproate (module M00432, complete in this genome)]
1. 3-Methyl-2-oxobutanoic acid + Acetyl-CoA => alpha-Isopropylmalate. alpha-Isopropylmalate + CoA <=> Acetyl-CoA + 3-Methyl-2-oxobutanoic acid + H2O (R01213, EC 2.3.3.13). Catalysed by 2-isopropylmalate synthase: leuA (K8W59_06050), cimA (K8W59_13900).
2. alpha-Isopropylmalate <=> (2R,3S)-3-Isopropylmalate. alpha-Isopropylmalate <=> 2-Isopropylmaleate + H2O (R03968, EC 4.2.1.33). Catalysed by 3-isopropylmalate/(R)-2-methylmalate dehydratase large subunit: leuC (K8W59_13725); 3-isopropylmalate/(R)-2-methylmalate dehydratase small subunit: leuD (K8W59_13720). Then: (2R,3S)-3-Isopropylmalate <=> 2-Isopropylmaleate + H2O (R04001, EC 4.2.1.33). Catalysed by 3-isopropylmalate/(R)-2-methylmalate dehydratase large subunit: leuC; 3-isopropylmalate/(R)-2-methylmalate dehydratase small subunit: leuD.
3. (2R,3S)-3-Isopropylmalate => 4-Methyl-2-oxopentanoate. (2R,3S)-3-Isopropylmalate + NAD+ <=> (2S)-2-Isopropyl-3-oxosuccinate + NADH + H+ (R04426, EC 1.1.1.85). Catalysed by 3-isopropylmalate dehydrogenase: K8W59_13920. Then: 4-Methyl-2-oxopentanoate + CO2 <=> (2S)-2-Isopropyl-3-oxosuccinate (R01652). Non-enzymatic.

[Isoleucine biosynthesis, pyruvate => 2-oxobutanoate (module M00535, partly present)]
1. Pyruvate => (R)-2-Methylmalate. Reaction R07399.
2. (R)-2-Methylmalate => 2-Methylmaleate. (R)-2-Methylmalate <=> 2-Methylmaleate + H2O (R03896, EC 4.2.1.35). Catalysed by 3-isopropylmalate/(R)-2-methylmalate dehydratase large subunit: leuC; 3-isopropylmalate/(R)-2-methylmalate dehydratase small subunit: leuD.
3. 2-Methylmaleate => D-erythro-3-Methylmalate. 2-Methylmaleate + H2O <=> D-erythro-3-Methylmalate (R03898, EC 4.2.1.35). Catalysed by 3-isopropylmalate/(R)-2-methylmalate dehydratase large subunit: leuC; 3-isopropylmalate/(R)-2-methylmalate dehydratase small subunit: leuD.
4. D-erythro-3-Methylmalate => 2-Oxobutanoate. 2-Oxobutanoate + CO2 + NADH + H+ <=> D-erythro-3-Methylmalate + NAD+ (R00994, EC 1.1.1.85). Catalysed by 3-isopropylmalate dehydrogenase: K8W59_13920.

[Further reactions]
* L-Threonine => 2-Oxobutanoate. L-Threonine <=> 2-Oxobutanoate + Ammonia (R00996, EC 4.3.1.19). Catalysed by threonine dehydratase: ilvA (K8W59_03725), K8W59_19975.
* 3-Methyl-2-oxobutanoic acid <=> L-Valine. L-Valine + Pyruvate <=> 3-Methyl-2-oxobutanoic acid + L-Alanine (R01215, EC 2.6.1.66). Catalysed by alanine-synthesizing transaminase: K8W59_20075.
* L-Leucine <=> 4-Methyl-2-oxopentanoate. L-Leucine + 2-Oxoglutarate <=> 4-Methyl-2-oxopentanoate + L-Glutamate (R01090, EC 2.6.1.42). Catalysed by branched-chain amino acid aminotransferase: K8W59_07285, K8W59_07570, K8W59_13915.

[Modules complete in this genome]
* Valine/isoleucine biosynthesis, pyruvate => valine / 2-oxobutanoate => isoleucine (M00019)
* Isoleucine biosynthesis, threonine => 2-oxobutanoate => isoleucine (M00570)
* Leucine biosynthesis, 2-oxoisovalerate => 2-oxoisocaproate (M00432)
